Vitamin B6 metabolism - Parasynechococcus marenigrum
KEGG pathway syw00750
Organism: Parasynechococcus marenigrum (Prokaryotes > Bacteria > Cyanobacteriota > Parasynechococcus)
Projected from a reference pathway through KEGG orthologs, so not all of it need apply to this organism.
Class: Metabolism > Metabolism of cofactors and vitamins

[Pyridoxal phosphate biosynthesis, erythrose-4P => pyridoxal-P (module M00124, partly present)]
(1) D-Erythrose 4-phosphate <=> 4-Phospho-D-erythronate. Reaction R01825. No gene is listed for this step.
(2) 4-Phospho-D-erythronate <=> 2-Oxo-3-hydroxy-4-phosphobutanoate. Reaction R04210. No gene is listed for this step.
(3) 2-Oxo-3-hydroxy-4-phosphobutanoate <=> O-Phospho-4-hydroxy-L-threonine. Reaction R05085. No gene is listed for this step.
(4) O-Phospho-4-hydroxy-L-threonine => 2-Amino-3-oxo-4-phosphonooxybutyrate. O-Phospho-4-hydroxy-L-threonine + NAD+ <=> 2-Amino-3-oxo-4-phosphonooxybutyrate + NADH + H+ (R05681, EC 1.1.1.262). Catalysed by 4-hydroxythreonine-4-phosphate dehydrogenase: pdxA (SYNW0035).
(5) 2-Amino-3-oxo-4-phosphonooxybutyrate => 3-Amino-2-oxopropyl phosphate. 2-Amino-3-oxo-4-phosphonooxybutyrate <=> 3-Amino-2-oxopropyl phosphate + CO2 (R07406, EC 1.1.1.262). Catalysed by 4-hydroxythreonine-4-phosphate dehydrogenase: pdxA.
(6) 3-Amino-2-oxopropyl phosphate => Pyridoxine phosphate. 3-Amino-2-oxopropyl phosphate + 1-Deoxy-D-xylulose 5-phosphate <=> Pyridoxine phosphate + Orthophosphate + 2 H2O (R05838, EC 2.6.99.2). Catalysed by pyridoxine 5-phosphate synthase: pdxJ (SYNW0910).
(7) Pyridoxine phosphate => Pyridoxal phosphate. Pyridoxine phosphate + Oxygen <=> Hydrogen peroxide + Pyridoxal phosphate (R00278, EC 1.4.3.5). Catalysed by pyridoxamine 5'-phosphate oxidase: SYNW0875.

[Further reactions]
- O-Phospho-4-hydroxy-L-threonine => 4-Hydroxy-L-threonine. O-Phospho-4-hydroxy-L-threonine + H2O <=> 4-Hydroxy-L-threonine + Orthophosphate (R05086, EC 4.2.3.1). Catalysed by threonine synthase: thrC (SYNW2526).
- Pyridoxine <=> Pyridoxal. Pyridoxine + NADP+ <=> Pyridoxal + NADPH + H+ (R01708, EC 1.1.1.65). Catalysed by pyridoxine 4-dehydrogenase: SYNW2031.
- Pyridoxine <=> Pyridoxal. Pyridoxine + Oxygen <=> Pyridoxal + Hydrogen peroxide (R01711, EC 1.4.3.5). Catalysed by pyridoxamine 5'-phosphate oxidase: SYNW0875.
- Pyridoxamine phosphate => Pyridoxal phosphate. Pyridoxamine phosphate + H2O + Oxygen <=> Pyridoxal phosphate + Ammonia + Hydrogen peroxide (R00277, EC 1.4.3.5). Catalysed by pyridoxamine 5'-phosphate oxidase: SYNW0875.
- Pyridoxamine <=> Pyridoxal. Pyridoxamine + H2O + Oxygen <=> Pyridoxal + Ammonia + Hydrogen peroxide (R01710, EC 1.4.3.5). Catalysed by pyridoxamine 5'-phosphate oxidase: SYNW0875.

[Compounds on the reference map, across all species]
Pyridoxal phosphate; L-Glutamine; D-Ribose 5-phosphate; D-Glyceraldehyde 3-phosphate; Succinate semialdehyde; Pyridoxal; Glycolaldehyde; D-Erythrose 4-phosphate; Pyridoxine; Pyridoxamine; Pyridoxine phosphate; Pyridoxamine phosphate; 4-Pyridoxate; 4-Pyridoxolactone; 2-(Acetamidomethylene)succinate; 3-Hydroxy-2-methylpyridine-5-carboxylate; 4-Phospho-D-erythronate; 2-(Hydroxymethyl)-4-oxobutanoate; 3-Hydroxy-2-methylpyridine-4,5-dicarboxylate; 2-(Hydroxymethyl)-3-(acetamidomethylene)succinate; 3-Hydroxy-4-hydroxymethyl-2-methylpyridine-5-carboxylate; 2-Methyl-3-hydroxy-5-formylpyridine-4-carboxylate; Isopyridoxal; 5-Pyridoxolactone; 2-Oxo-3-hydroxy-4-phosphobutanoate; O-Phospho-4-hydroxy-L-threonine; 4-Hydroxy-L-threonine; 2-Amino-3-oxo-4-phosphonooxybutyrate; 3-Amino-2-oxopropyl phosphate

[Related pathways]
- Glycolysis / Gluconeogenesis; Pentose phosphate pathway; Glyoxylate and dicarboxylate metabolism; Butanoate metabolism; Thiamine metabolism
